Organism: Halorubrum saccharovorum. Proteins placed by automatic annotation (unreviewed entries).

Sub-pathway: UDP-alpha-D-glucuronate from UDP-alpha-D-glucose
Step 1 of 1: UDP-glucose 6-dehydrogenase (EC 1.1.1.22). Genes: FK85_24190 (A0A0F8BI65)
  UDP-alpha-D-glucose + 2 NAD(+) + H2O = UDP-alpha-D-glucuronate + 2 NADH + 3 H(+) [RHEA:23596]

Pathway: UDP-alpha-D-glucuronate biosynthesis (nucleotide-sugar biosynthesis) in Halorubrum saccharovorum.
